Regulon: Do027617.1 targets
Species: Dichanthelium oligosanthes
Database: PlantRegMap
Method: promoter motif matches that lie in conserved elements or pass the FunTFBS conservation filter

Targets with a functional binding site (FunTFBS) (25):
Do000593.1, Do001637.1, Do001769.1, Do003016.1, Do005791.1, Do005929.1, Do006368.1, Do006639.1, Do006787.1, Do009550.1, Do010651.1, Do010849.1, Do014460.1, Do015659.1, Do016598.1, Do016700.1, Do017402.1, Do018585.1, Do018861.1, Do019114.1, Do020077.1, Do023894.1, Do025416.1, Do026508.1, Do028367.1

Targets with a motif in a conserved element (77):
Do000033.1, Do000900.1, Do001075.1, Do001392.1, Do001493.1, Do001566.1, Do002163.1, Do002429.1, Do002582.1, Do003091.1, Do003425.1, Do003513.1, Do003592.1, Do003681.1, Do003911.1, Do003929.1, Do004479.1, Do004741.1, Do005147.1, Do005637.1, Do006150.1, Do006953.1, Do007245.1, Do008091.1, Do008095.1,
Do008584.1, Do008930.1, Do009054.1, Do009093.1, Do009687.1, Do010216.1, Do011208.1, Do011447.1, Do011468.1, Do011568.1, Do012038.1, Do012199.1, Do012223.1, Do013407.1, Do013484.1, Do013689.1, Do014871.1, Do015802.1, Do015928.1, Do016648.1, Do017087.1, Do017265.1, Do017329.1, Do017395.1, Do017432.1,
Do017487.1, Do017533.1, Do017891.1, Do018457.1, Do018650.1, Do018919.1, Do019025.1, Do019928.1, Do020714.1, Do021377.1, Do021686.1, Do022059.1, Do022362.1, Do023144.1, Do023254.1, Do023538.1, Do023570.1, Do023572.1, Do023649.1, Do024215.1, Do025787.1, Do028146.1, Do028587.1, Do028793.1, Do028896.1,
Do029217.1, Do029512.1
